Carbohydrate-active enzymes of one genome, by CAZy family (locus or protein name [GenBank protein]).
Glycoside Hydrolases (GH) in 293 proteins; GlycosylTransferases (GT) in 104 proteins; Polysaccharide Lyases (PL) in 26 proteins; Carbohydrate Esterases (CE) in 25 proteins; Carbohydrate-Binding Modules (CBM) in 39 proteins

GH2 (31): KHO73_02032 (Lacz_4) [QZU80645.1]; KHO73_02813 [QZU81415.1]; KHO73_05462 [QZU84005.1]; KHO73_05154 (Lacz_8) [QZU83702.1]; KHO73_02505 [QZU81116.1]; KHO73_00446 (Lacz_1) [QZU79078.1]; KHO73_01065 [QZU79691.1]; KHO73_01852 [QZU80466.1]; KHO73_02305 [QZU80917.1]; KHO73_03795 (Lacz_6) [QZU82372.1]; KHO73_01057 [QZU79683.1]; KHO73_02327 [QZU80939.1]; KHO73_00469 [QZU79100.1]; KHO73_05153 (Lacz_7) [QZU83701.1]; KHO73_05143 [QZU83691.1]; KHO73_00951 (Lacz_2) [QZU79577.1]; KHO73_03636 [QZU82214.1]; KHO73_04604 [QZU83165.1]; KHO73_03166 (Ebga_2) [QZU81751.1]; KHO73_02500 (Csxa_2) [QZU81111.1]; KHO73_03885 [QZU82459.1]; KHO73_01704 (Csxa_1) [QZU80319.1]; KHO73_02088 (UidA) [QZU80701.1]; KHO73_01016 [QZU79642.1]; KHO73_02439 [QZU81050.1]; KHO73_01055 (Lacz_3) (fragment) [QZU79681.1]; KHO73_03644 [QZU82222.1]; KHO73_02087 [QZU80700.1]; KHO73_01299 (Ebga_1) [QZU79924.1]; KHO73_02255 (Lacz_5) [QZU80867.1]; KHO73_05465 (Csxa_3) [QZU84008.1]
GH2+CBM32 (2): KHO73_03191 [QZU81776.1]; KHO73_02942 [QZU81537.1]
GH3 (9): KHO73_02422 (Xyl3a_1) [QZU81034.1]; KHO73_01737 [QZU80351.1]; KHO73_02064 [QZU80677.1]; KHO73_02935 [QZU81530.1]; KHO73_03632 [QZU82210.1]; KHO73_00414 [QZU79046.1]; KHO73_03634 (Xyl3a_2) [QZU82212.1]; KHO73_02905 [QZU81500.1]; KHO73_03424 [QZU82007.1]
GH13 (6): KHO73_00439 [QZU79071.1]; KHO73_03745 (Pula_2) [QZU82322.1]; KHO73_04643 (TvaII) [QZU83203.1]; KHO73_00440 (Pula_1) [QZU79072.1]; KHO73_01587 [QZU80202.1]; KHO73_04641 (GlgB) [QZU83201.1]
GH13+CBM58+GH13 (1): KHO73_01593 (SusG) [QZU80208.1]
GH16 (3): KHO73_02644 [QZU81254.1]; KHO73_02866 [QZU81461.1]; KHO73_02906 [QZU81501.1]
GH16+GH43 (1): KHO73_01607 [QZU80222.1]
GH18 (14): KHO73_05283 (Endof2_2) [QZU83830.1]; KHO73_05195 [QZU83742.1]; KHO73_03131 [QZU81717.1]; KHO73_01074 [QZU79700.1]; KHO73_00712 [QZU79341.1]; KHO73_03789 [QZU82366.1]; KHO73_02371 [QZU80983.1]; KHO73_04149 [QZU82716.1]; KHO73_01533 [QZU80150.1]; KHO73_05279 [QZU83826.1]; KHO73_00419 (Endof2_1) (fragment) [QZU79051.1]; KHO73_00420 (fragment) [QZU79052.1]; KHO73_02643 [QZU81253.1]; KHO73_04150 [QZU82717.1]
GH20 (13): KHO73_02988 [QZU81578.1]; KHO73_03800 (Exoi_4) [QZU82377.1]; KHO73_00449 (Exoi_1) [QZU79081.1]; KHO73_05286 [QZU83833.1]; KHO73_01705 (Exoi_3) [QZU80320.1]; KHO73_04327 [QZU82894.1]; KHO73_05463 [QZU84006.1]; KHO73_03794 [QZU82371.1]; KHO73_00779 [QZU79407.1]; KHO73_05467 [QZU84010.1]; KHO73_05464 [QZU84007.1]; KHO73_00725 (Exoi_2) [QZU79353.1]; KHO73_02256 [QZU80868.1]
GH23 (2): KHO73_00645 [QZU79275.1]; KHO73_00328 (Mltf_2) [QZU78962.1]
GH23+CBM50 (1): KHO73_03143 [QZU81729.1]
GH24 (2): KHO73_02209 [QZU80821.1]; KHO73_00861 [QZU79489.1]
GH25 (1): KHO73_00217 [QZU78851.1]
GH27 (1): KHO73_02357 [QZU80969.1]
GH27+CBM35 (2): KHO73_01054 [QZU79680.1]; KHO73_02833 [QZU81430.1]
GH28 (7): KHO73_01069 (Pehx_2) [QZU79695.1]; KHO73_01010 (Pehx_1) [QZU79636.1]; KHO73_01061 [QZU79687.1]; KHO73_01067 [QZU79693.1]; KHO73_01059 [QZU79685.1]; KHO73_05178 [QZU83726.1]; KHO73_03237 [QZU81822.1]
GH28+CBM6 (1): KHO73_00381 [QZU79015.1]
GH29 (8): KHO73_01624 [QZU80239.1]; KHO73_01489 [QZU80107.1]; KHO73_03796 [QZU82373.1]; KHO73_03075 [QZU81663.1]; KHO73_01300 [QZU79925.1]; KHO73_03450 [QZU82028.1]; KHO73_00415 [QZU79047.1]; KHO73_02438 [QZU81049.1]
GH30 (3): KHO73_02378 [QZU80990.1]; KHO73_02394 [QZU81006.1]; KHO73_02066 [QZU80679.1]
GH31 (8): KHO73_02333 [QZU80945.1]; KHO73_02408 [QZU81020.1]; KHO73_03196 [QZU81781.1]; KHO73_01628 [QZU80243.1]; KHO73_02078 (fragment) [QZU80691.1]; KHO73_03197 (fragment) [QZU81782.1]; KHO73_02334 [QZU80946.1]; KHO73_00181 [QZU78815.1]
GH31+CBM32 (1): KHO73_02269 [QZU80881.1]
GH32 (4): KHO73_02337 (Sacc_1) [QZU80949.1]; KHO73_03652 (ScrB) [QZU82230.1]; KHO73_03647 (Sacc_2) [QZU82225.1]; KHO73_03653 [QZU82231.1]
GH35 (1): KHO73_01050 [QZU79676.1]
GH35+CBM32 (2): KHO73_01632 [QZU80247.1]; KHO73_00234 [QZU78868.1]
GH36 (4): KHO73_02288 (Agaa_1) [QZU80900.1]; KHO73_02286 [QZU80898.1]; KHO73_02412 (Agaa_2) [QZU81024.1]; KHO73_01490 [QZU80108.1]
GH38 (1): KHO73_03189 [QZU81774.1]
GH38+CBM32 (1): KHO73_01511 [QZU80129.1]
GH42 (1): KHO73_01062 [QZU79688.1]
GH43 (20): KHO73_02448 [QZU81059.1]; KHO73_00165 [QZU78799.1]; KHO73_00156 (Xynd_1) [QZU78790.1]; KHO73_01617 [QZU80232.1]; KHO73_02498 [QZU81109.1]; KHO73_02492 [QZU81103.1]; KHO73_01850 [QZU80464.1]; KHO73_01889 [QZU80503.1]; KHO73_02325 [QZU80937.1]; KHO73_02506 (Xynd_2) [QZU81117.1]; KHO73_00260 [QZU78894.1]; KHO73_00158 [QZU78792.1]; KHO73_00261 (fragment) [QZU78895.1]; KHO73_03423 [QZU82006.1]; KHO73_02312 (XloA) [QZU80924.1]; KHO73_05181 [QZU83729.1]; KHO73_01606 [QZU80221.1]; KHO73_01631 [QZU80246.1]; KHO73_02403 [QZU81015.1]; KHO73_01158 [QZU79784.1]
GH43+CBM32 (1): KHO73_00262 (fragment) [QZU78896.1]
GH43+CBM91 (4): KHO73_01621 [QZU80236.1]; KHO73_00365 [QZU78999.1]; KHO73_03209 [QZU81794.1]; KHO73_01012 [QZU79638.1]
GH43+CBM91+GH43 (1): KHO73_01630 [QZU80245.1]
GH43+CBMnc (1): KHO73_01625 [QZU80240.1]
GH43+GH43 (2): KHO73_01849 [QZU80463.1]; KHO73_01063 [QZU79689.1]
GH43+GH51 (1): KHO73_01629 [QZU80244.1]
GH51 (3): KHO73_02323 [QZU80935.1]; KHO73_00174 (Abf2) [QZU78808.1]; KHO73_00157 [QZU78791.1]
GH53 (1): KHO73_00468 (GanB) [QZU79099.1]
GH57 (1): KHO73_00811 [QZU79439.1]
GH66 (1): KHO73_02332 [QZU80944.1]
GH73 (2): KHO73_03527 [QZU82105.1]; KHO73_04235 [QZU82802.1]
GH73+CBM50+CBM50 (1): KHO73_03892 [QZU82466.1]
GH76 (8): KHO73_01502 [QZU80120.1]; KHO73_02077 [QZU80690.1]; KHO73_01493 [QZU80111.1]; KHO73_02084 [QZU80697.1]; KHO73_01841 [QZU80455.1]; KHO73_01844 [QZU80458.1]; KHO73_01883 [QZU80497.1]; KHO73_03412 [QZU81996.1]
GH78 (6): KHO73_02892 (fragment) [QZU81487.1]; KHO73_05179 [QZU83727.1]; KHO73_05163 [QZU83711.1]; KHO73_00627 [QZU79257.1]; KHO73_02891 [QZU81486.1]; KHO73_03194 [QZU81779.1]
GH78+GH33 (1): KHO73_05173 [QZU83721.1]
GH84 (1): KHO73_00724 [QZU79352.1]
GH88 (3): KHO73_02024 [QZU80637.1]; KHO73_00490 [QZU79121.1]; KHO73_00364 [QZU78998.1]
GH89 (4): KHO73_02481 [QZU81092.1]; KHO73_00758 [QZU79386.1]; KHO73_01713 [QZU80328.1]; KHO73_00012 [QZU78647.1]
GH92 (21): KHO73_03135 [QZU81721.1]; KHO73_01835 [QZU80449.1]; KHO73_03190 [QZU81775.1]; KHO73_03207 [QZU81792.1]; KHO73_01500 [QZU80118.1]; KHO73_03418 [QZU82001.1]; KHO73_01838 [QZU80452.1]; KHO73_02085 [QZU80698.1]; KHO73_01098 [QZU79724.1]; KHO73_03082 [QZU81670.1]; KHO73_01512 [QZU80130.1]; KHO73_03643 [QZU82221.1]; KHO73_01157 [QZU79783.1]; KHO73_03138 [QZU81724.1]; KHO73_03206 [QZU81791.1]; KHO73_01307 [QZU79932.1]; KHO73_03134 [QZU81720.1]; KHO73_03084 [QZU81672.1]; KHO73_03081 [QZU81669.1]; KHO73_02978 [QZU81568.1]; KHO73_02289 [QZU80901.1]
GH95 (5): KHO73_02263 [QZU80875.1]; KHO73_03635 [QZU82213.1]; KHO73_00448 [QZU79080.1]; KHO73_05171 [QZU83719.1]; KHO73_02284 [QZU80896.1]
GH97 (9): KHO73_02276 [QZU80888.1]; KHO73_03425 [QZU82008.1]; KHO73_01626 [QZU80241.1]; KHO73_01588 (Susb_2) [QZU80203.1]; KHO73_00377 [QZU79011.1]; KHO73_01620 [QZU80235.1]; KHO73_02086 [QZU80699.1]; KHO73_00555 (Susb_1) [QZU79186.1]; KHO73_04531 (Susb_3) [QZU83092.1]
GH99 (1): KHO73_02982 [QZU81572.1]
GH105 (8): KHO73_01021 [QZU79647.1]; KHO73_05172 (Yter_4) [QZU83720.1]; KHO73_02499 [QZU81110.1]; KHO73_02483 (Yter_1) [QZU81094.1]; KHO73_02503 (Yter_2) [QZU81114.1]; KHO73_01604 [QZU80219.1]; KHO73_03222 (Yter_3) [QZU81807.1]; KHO73_01023 [QZU79649.1]
GH105+PL33 (1): KHO73_02445 [QZU81056.1]
GH106 (3): KHO73_05147 [QZU83695.1]; KHO73_01070 [QZU79696.1]; KHO73_03195 [QZU81780.1]
GH109 (2): KHO73_00940 [QZU79566.1]; KHO73_00949 [QZU79575.1]
GH110 (2): KHO73_02279 (GlaA) [QZU80891.1]; KHO73_00941 (GlaB) [QZU79567.1]
GH115 (4): KHO73_01851 [QZU80465.1]; KHO73_02480 [QZU81091.1]; KHO73_02449 [QZU81060.1]; KHO73_03886 [QZU82460.1]
GH123 (1): KHO73_02739 [QZU81346.1]
GH125 (2): KHO73_01503 [QZU80121.1]; KHO73_01837 [QZU80451.1]
GH127 (2): KHO73_01618 (Hypba1_1) [QZU80233.1]; KHO73_05165 (Hypba1_2) [QZU83713.1]
GH130 (6): KHO73_03208 [QZU81793.1]; KHO73_02502 [QZU81113.1]; KHO73_05189 [QZU83736.1]; KHO73_00626 [QZU79256.1]; KHO73_02392 [QZU81004.1]; KHO73_01504 [QZU80122.1]
GH133 (1): KHO73_00813 [QZU79441.1]
GH136 (2): KHO73_00629 [QZU79259.1]; KHO73_00628 [QZU79258.1]
GH137+GH2+CBM57+CBM97 (1): KHO73_05157 [QZU83705.1]
GH138 (1): KHO73_05158 [QZU83706.1]
GH139 (2): KHO73_05144 (fragment) [QZU83692.1]; KHO73_05145 (fragment) [QZU83693.1]
GH141 (2): KHO73_05164 [QZU83712.1]; KHO73_00182 [QZU78816.1]
GH143+GH142 (1): KHO73_05180 [QZU83728.1]
GH144 (1): KHO73_01738 [QZU80352.1]
GH146 (2): KHO73_00372 [QZU79006.1]; KHO73_00173 [QZU78807.1]
GH147 (1): KHO73_00464 (fragment) [QZU79095.1]
GH154 (2): KHO73_02399 [QZU81011.1]; KHO73_01615 [QZU80230.1]
GH163 (1): KHO73_05191 [QZU83738.1]
GH171 (1): KHO73_01228 [QZU79853.1]
GH173 (1): KHO73_00625 [QZU79255.1]
GH182 (2): KHO73_05046 [QZU83594.1]; KHO73_02504 [QZU81115.1]
GH195+GH43 (1): KHO73_03631 [QZU82209.1]
GT1 (1): KHO73_00291 [QZU78925.1]
GT2 (29): KHO73_03701 (WbbD) [QZU82279.1]; KHO73_02515 [QZU81126.1]; KHO73_05455 [QZU83998.1]; KHO73_01988 [QZU80601.1]; KHO73_05365 [QZU83911.1]; KHO73_04083 [QZU82655.1]; KHO73_03699 [QZU82277.1]; KHO73_02532 [QZU81143.1]; KHO73_01992 [QZU80605.1]; KHO73_00569 (RgtE) [QZU79199.1]; KHO73_01651 [QZU80266.1]; KHO73_05355 [QZU83901.1]; KHO73_01987 [QZU80600.1]; KHO73_01597 [QZU80212.1]; KHO73_02450 [QZU81061.1]; KHO73_05371 [QZU83917.1]; KHO73_00837 (fragment) [QZU79465.1]; KHO73_01976 [QZU80589.1]; KHO73_05354 [QZU83900.1]; KHO73_01983 [QZU80596.1]; KHO73_01256 [QZU79881.1]; KHO73_00833 (fragment) [QZU79461.1]; KHO73_00135 [QZU78769.1]; KHO73_00274 (Ppm1) [QZU78908.1]; KHO73_04084 [QZU82656.1]; KHO73_02524 [QZU81135.1]; KHO73_01681 [QZU80296.1]; KHO73_01652 [QZU80267.1]; KHO73_01968 [QZU80581.1]
GT2+GTnc (1): KHO73_01993 [QZU80606.1]
GT3 (1): KHO73_04139 [QZU82706.1]
GT4 (35): KHO73_05450 [QZU83993.1]; KHO73_01197 [QZU79823.1]; KHO73_02461 [QZU81072.1]; KHO73_02523 [QZU81134.1]; KHO73_04446 (Pglh_1) [QZU83013.1]; KHO73_01194 [QZU79820.1]; KHO73_02011 [QZU80624.1]; KHO73_02016 [QZU80629.1]; KHO73_02536 [QZU81147.1]; KHO73_00125 [QZU78759.1]; KHO73_05456 [QZU83999.1]; KHO73_02451 [QZU81062.1]; KHO73_05370 [QZU83916.1]; KHO73_02534 [QZU81145.1]; KHO73_05454 [QZU83997.1]; KHO73_03778 (PglA) [QZU82355.1]; KHO73_04619 [QZU83180.1]; KHO73_00832 [QZU79460.1]; KHO73_00283 (fragment) [QZU78917.1]; KHO73_01991 [QZU80604.1]; KHO73_00127 [QZU78761.1]; KHO73_04438 [QZU83005.1]; KHO73_02459 [QZU81070.1]; KHO73_01989 [QZU80602.1]; KHO73_01190 [QZU79816.1]; KHO73_05453 (Pglh_2) [QZU83996.1]; KHO73_05448 (GlgM) [QZU83991.1]; KHO73_04435 [QZU83002.1]; KHO73_01253 [QZU79878.1]; KHO73_01990 [QZU80603.1]; KHO73_00838 [QZU79466.1]; KHO73_00812 [QZU79440.1]; KHO73_01193 [QZU79819.1]; KHO73_05369 [QZU83915.1]; KHO73_04447 [QZU83014.1]
GT5 (1): KHO73_00809 (fragment) [QZU79437.1]
GT8 (1): KHO73_02527 [QZU81138.1]
GT14 (3): KHO73_01978 [QZU80591.1]; KHO73_02529 [QZU81140.1]; KHO73_02530 [QZU81141.1]
GT19 (1): KHO73_03148 (LpxB) [QZU81734.1]
GT25 (1): KHO73_03696 [QZU82274.1]
GT28 (1): KHO73_01907 (MurG) [QZU80521.1]
GT30 (1): KHO73_02743 (WaaA) [QZU81350.1]
GT32 (3): KHO73_02528 [QZU81139.1]; KHO73_01509 [QZU80127.1]; KHO73_01508 [QZU80126.1]
GT35 (2): KHO73_04140 (Glgp_1) [QZU82707.1]; KHO73_05032 (Glgp_2) [QZU83580.1]
GT51 (4): KHO73_04590 (MrcA) [QZU83151.1]; KHO73_00348 [QZU78982.1]; KHO73_05386 (MtgA) [QZU83931.1]; KHO73_02915 [QZU81510.1]
GT101 (1): KHO73_05368 (GlyD) [QZU83914.1]
GT119 (2): KHO73_01471 [QZU80089.1]; KHO73_01906 [QZU80520.1]
GT121 (4): KHO73_01820 [QZU80434.1]; KHO73_04504 [QZU83071.1]; KHO73_01832 [QZU80446.1]; KHO73_04436 [QZU83003.1]
GT122 (2): KHO73_03698 (Epsg_1) [QZU82276.1]; KHO73_04082 (Epsg_2) [QZU82654.1]
GT129 (1): KHO73_02533 [QZU81144.1]
GTnc (8): KHO73_03775 [QZU82352.1]; KHO73_01996 [QZU80609.1]; KHO73_00129 (fragment) [QZU78763.1]; KHO73_04081 [QZU82653.1]; KHO73_05373 [QZU83919.1]; KHO73_02535 [QZU81146.1]; KHO73_03956 [QZU82530.1]; KHO73_05364 [QZU83910.1]
PL1 (6): KHO73_05140 (fragment) [QZU83688.1]; KHO73_03229 [QZU81814.1]; KHO73_05183 [QZU83731.1]; KHO73_03233 [QZU81818.1]; KHO73_03230 [QZU81815.1]; KHO73_05141 (fragment) [QZU83689.1]
PL8 (3): KHO73_02444 (CslA) [QZU81055.1]; KHO73_02047 (Chonabc_2) [QZU80660.1]; KHO73_02022 (Chonabc_1) [QZU80635.1]
PL9 (2): KHO73_01028 [QZU79654.1]; KHO73_01014 (PelL) [QZU79640.1]
PL10 (1): KHO73_01354 [QZU79979.1]
PL11 (2): KHO73_01058 (YesW) [QZU79684.1]; KHO73_01022 (YesX) [QZU79648.1]
PL12 (2): KHO73_00491 (Hepc_2) [QZU79122.1]; KHO73_00486 (Hepc_1) [QZU79117.1]
PL13 (1): KHO73_00461 [QZU79092.1]
PL15 (1): KHO73_00496 [QZU79127.1]
PL26 (1): KHO73_01025 [QZU79651.1]
PL27 (1): KHO73_00263 [QZU78897.1]
PL29 (1): KHO73_02044 [QZU80657.1]
PL33 (1): KHO73_00708 [QZU79337.1]
PL40 (1): KHO73_00382 [QZU79016.1]
PL42 (1): KHO73_01605 [QZU80220.1]
PLnc (1): KHO73_01196 [QZU79822.1]
CE2 (1): KHO73_00019 (CelE) [QZU78654.1]
CE4 (1): KHO73_02134 (PgdA) [QZU80747.1]
CE7 (1): KHO73_02890 (Axe7A) [QZU81485.1]
CE8 (1): KHO73_03223 (PemA) [QZU81808.1]
CE9 (3): KHO73_04524 (Naga_3) [QZU83085.1]; KHO73_01715 (Naga_1) [QZU80330.1]; KHO73_04523 (Naga_2) [QZU83084.1]
CE11 (1): KHO73_00992 [QZU79618.1]
CE12 (1): KHO73_01066 [QZU79692.1]
CE12+CE12 (1): KHO73_01024 [QZU79650.1]
CE12+CE8 (1): KHO73_03224 [QZU81809.1]
CE19 (1): KHO73_05177 [QZU83725.1]
CE20 (10): KHO73_01706 [QZU80321.1]; KHO73_02295 [QZU80907.1]; KHO73_05146 [QZU83694.1]; KHO73_00005 [QZU78640.1]; KHO73_02287 [QZU80899.1]; KHO73_05466 [QZU84009.1]; KHO73_03205 [QZU81790.1]; KHO73_03633 [QZU82211.1]; KHO73_02265 [QZU80877.1]; KHO73_00021 [QZU78656.1]
CEnc (2): KHO73_01695 [QZU80310.1]; KHO73_01017 (Axe1-6A) [QZU79643.1]
CBM20+CBM20+GH77 (1): KHO73_01251 [QZU79876.1]
CBM32 (3): KHO73_03156 [QZU81741.1]; KHO73_01302 [QZU79927.1]; KHO73_04913 [QZU83465.1]
CBM50 (2): KHO73_03046 [QZU81634.1]; KHO73_04963 [QZU83512.1]
CBM50+CBM50+CBM50 (1): KHO73_04404 [QZU82971.1]
CBM51+GH27 (1): KHO73_01711 [QZU80326.1]
CBM62 (1): KHO73_01823 [QZU80437.1]
CBM67+GH78 (2): KHO73_02893 (fragment) [QZU81488.1]; KHO73_03193 [QZU81778.1]
CBM93+GH33 (1): neuraminidase [QZU84011.1]
CBMnc (6): KHO73_00822 [QZU79450.1]; KHO73_00947 [QZU79573.1]; KHO73_04510 [QZU83077.1]; KHO73_00948 [QZU79574.1]; KHO73_00918 [QZU79546.1]; KHO73_03637 [QZU82215.1]

This is Bacteroides thetaiotaomicron CL15T12C11.